D-ribose degradation in Burkholderia mayonis

Class: Carbohydrate metabolism. Proteins placed by automatic annotation (unreviewed entries).

Sub-pathway: D-ribose 5-phosphate from beta-D-ribopyranose
Step 2 of 2: ribokinase (EC 2.7.1.15). Genes: rbsK (WS70_07955, A0A1B4FDM1)
  D-ribose + ATP = D-ribose 5-phosphate + ADP + H(+) [RHEA:13697]

Not placed at a step:
Member: deoxyribokinase (EC 2.7.1.229). Genes: deoK (WS70_21655, A0A1B4FL84)
  2-deoxy-D-ribose + ATP = 2-deoxy-D-ribose 5-phosphate + ADP + H(+) [RHEA:30871]
